Pyridoxal 5'-phosphate salvage in Achromobacter pestifer

Class: Cofactor metabolism. Proteins placed by automatic annotation (unreviewed entries).

Sub-pathway: pyridoxal 5'-phosphate from pyridoxine 5'-phosphate
Step 1 of 1: pyridoxal 5'-phosphate synthase (EC 1.4.3.5). Genes: pdxH (LMG3431_05780, A0A6S7A268), pdxH (FOC84_07745, A0A7D4DW12)
  pyridoxine 5'-phosphate + O2 = pyridoxal 5'-phosphate + H2O2 [RHEA:15149]
  pyridoxamine 5'-phosphate + O2 + H2O = pyridoxal 5'-phosphate + H2O2 + NH4(+) [RHEA:15817]
